LPS lipid A biosynthesis in Syntrophomonas zehnderi OL-4

Class: Bacterial outer membrane biogenesis. Proteins placed by automatic annotation (unreviewed entries).

Member: UDP-N-acetylglucosamine diphosphorylase (EC 2.7.7.23); glucosamine-1-phosphate N-acetyltransferase (EC 2.3.1.157). Genes: glmU (456, A0A0E4G991)
  N-acetyl-alpha-D-glucosamine 1-phosphate + UTP + H(+) = UDP-N-acetyl-alpha-D-glucosamine + diphosphate [RHEA:13509]
  alpha-D-glucosamine 1-phosphate + acetyl-CoA = N-acetyl-alpha-D-glucosamine 1-phosphate + CoA + H(+) [RHEA:13725]
